Organism: Dietzia timorensis ID05-A0528, genome GCF_001659785.1 (Actinomycetota); 18 of 20 orthologous groups of one pathway present.

- PurF, Glutamine phosphoribosylpyrophosphate amidotransferase (COG0034; EC 2.4.2.14): BJL86_RS03880 (WP_067472702.1, 508 aa)
- PurD, Phosphoribosylamine-glycine ligase (COG0151; EC 6.3.4.13): BJL86_RS03790 (WP_067472678.1, 420 aa)
- PurN, Folate-dependent phosphoribosylglycinamide formyltransferase (COG0299; EC 2.1.2.2): BJL86_RS11475 (WP_197487538.1, 199 aa)
- PurT, Formate-dependent phosphoribosylglycinamide formyltransferase (COG0027; EC 2.1.2.-): BJL86_RS14185 (WP_075845051.1, 377 aa)
- PurU, Formyltetrahydrofolate hydrolase (COG0788; EC 3.5.1.10): BJL86_RS12660 (WP_067478504.1, 286 aa)
- PurL1, Phosphoribosylformylglycinamidine (FGAM) synthase, synthetase domain (COG0046; EC 6.3.5.3): BJL86_RS03870 (WP_067472700.1, 775 aa)
- PurL2, Phosphoribosylformylglycinamidine (FGAM) synthase, glutamine amidotransferase domain (COG0047; EC 6.3.5.3): BJL86_RS03860 (WP_067472694.1, 225 aa)
- PurS, Phosphoribosylformylglycinamidine (FGAM) synthase, PurS subunit (COG1828; EC 6.3.5.3): BJL86_RS03855 (WP_067472693.1, 83 aa)
- PurM, Phosphoribosylaminoimidazole (AIR) synthetase (COG0150; EC 6.3.3.1): BJL86_RS03885 (WP_067472705.1, 358 aa)
- PurK, Phosphoribosylaminoimidazole carboxylase (NCAIR synthetase) (COG0026; EC 6.3.4.18): BJL86_RS05005 (WP_067477999.1, 433 aa)
- PurE, Phosphoribosylcarboxyaminoimidazole (NCAIR) mutase (COG0041; EC 5.4.99.18): BJL86_RS05010 (WP_257787302.1, 173 aa)
- PurC, Phosphoribosylaminoimidazole-succinocarboxamide (SAICAR) synthase (COG0152; EC 6.3.2.6): BJL86_RS03830 (WP_067472686.1, 308 aa)
- PurB, Adenylosuccinate lyase (COG0015; EC 4.3.2.2): BJL86_RS01705 (WP_039868240.1, 414 aa), BJL86_RS03805 (WP_257787295.1, 482 aa), BJL86_RS11705 (WP_075844987.1, 363 aa)
- PurH, Phosphoribosylaminoimidazolecarboxamide formyltransferase (AICAR transformylase) (COG0138; EC 2.1.2.3): BJL86_RS11470 (WP_067472549.1, 542 aa)
- PurA, Adenylosuccinate synthase (COG0104; EC 6.3.4.4): BJL86_RS14205 (WP_067475672.1, 428 aa)
- GuaB, IMP dehydrogenase/GMP reductase (COG0516; EC 1.1.1.205): BJL86_RS04525 (WP_067473992.1, 508 aa), BJL86_RS04530 (WP_067473995.1, 390 aa)
- GuaA1, GMP synthase, glutamine amidotransferase domain (COG0518; EC 6.3.5.2): BJL86_RS04540 (WP_269447025.1, 530 aa)
- GuaA2, GMP synthase, PP-ATPase domain/subunit (COG0519; EC 6.3.5.2): BJL86_RS04540 (WP_269447025.1, 530 aa)
Not found in this genome: PurP (COG1759), PurO (COG3363)

Pathway or system: Purine biosynthesis.
